One subsystem of KBase model GCF_000145295.1, a genome-scale metabolic model of Methanothermobacter marburgensis str. Marburg: 30 reactions and 21 genes.
The model file names no subsystems; reactions are grouped by the subsystem or pathway that their identifiers have in BiGG, VMH, KEGG or MetaCyc, so a group may be only a fragment of its pathway.

1. ATP:CMP phosphotransferase, EC 2.7.4.14, 2.7.4.25
   ATP + CMP + H+ ⇌ ADP + CDP  (cytosol)
   Genes: cmk

2. ATP:CDP phosphotransferase, EC 2.7.4.6
   ATP + CDP ⇌ ADP + CTP  (cytosol)
   Genes: ndk

3. 2'-Deoxyuridine 5'-triphosphate:oxydized-thioredoxin 2'-oxidoreductase, EC 1.17.4.2
   CTP + trdrd → H2O + dCTP + trdox  (cytosol)
   Genes: nrdD

4. ATP:dCDP phosphotransferase, EC 2.7.4.6
   ATP + dCDP ⇌ ADP + dCTP  (cytosol)
   Genes: ndk

5. dCTP aminohydrolase, EC 3.5.4.13
   H2O + H+ + dCTP → NH3 + dUTP  (cytosol)
   Genes: dcd

6. ATP:dUDP phosphotransferase, EC 2.7.4.6
   ATP + dUDP ⇌ ADP + dUTP  (cytosol)
   Genes: ndk

7. dUTP nucleotidohydrolase, EC 3.6.1.19, 3.6.1.23
   H2O + dUTP → PPi + 2 H+ + dUMP  (cytosol)
   Genes: MTBMA_RS00940

8. 2'-Deoxyuridine 5'-monophosphate phosphohydrolase, EC 3.1.3.5
   H2O + dUMP → Phosphate + Deoxyuridine  (cytosol)
   Genes: MTBMA_RS00375 or surE

9. 5,10-Methylenetetrahydrofolate:dUMP C-methyltransferase, EC 2.1.1.45
   5-10-Methylenetetrahydrofolate + dUMP → dTMP + Dihydrofolate  (cytosol)
   Genes: MTBMA_RS04805 and MTBMA_RS05705

10. Thymidylate 5'-phosphohydrolase, EC 3.1.3.35, 3.1.3.5
   H2O + dTMP → Phosphate + Thymidine  (cytosol)
   Genes: MTBMA_RS00375

11. ATP:dTMP phosphotransferase, EC 2.7.4.12, 2.7.4.13, 2.7.4.9
   ATP + H+ + dTMP ⇌ ADP + dTDP  (cytosol)
   Genes: tmk

12. ATP:dTDP phosphotransferase, EC 2.7.4.6
   ATP + dTDP ⇌ ADP + TTP  (cytosol)
   Genes: ndk

13. NADPH:oxidized-thioredoxin oxidoreductase, EC 1.6.4.5, 1.8.1.9
   NADPH + H+ + trdox ⇌ NADP + trdrd  (cytosol)
   Genes: trxB

14. 2'-Deoxyuridine 5'-triphosphate:oxydized-thioredoxin 2'-oxidoreductase, EC 1.17.4.2
   UTP + trdrd → H2O + dUTP + trdox  (cytosol)
   Genes: nrdD

15. UTP:ammonia ligase(ADP-forming), EC 6.3.4.2
   ATP + NH3 + UTP ⇌ ADP + Phosphate + CTP + 2 H+  (cytosol)
   Genes: pyrG

16. CTP aminohydrolase, EC 3.5.4.13
   H2O + CTP + H+ → NH3 + UTP  (cytosol)
   Genes: dcd

17. UTP:L-glutamine amido-ligase (ADP-forming), EC 6.3.4.2
   H2O + ATP + L-Glutamine + UTP → ADP + Phosphate + L-Glutamate + CTP + 2 H+  (cytosol)
   Genes: pyrG

18. ATP:UDP phosphotransferase, EC 2.7.4.6
   ATP + UDP ⇌ ADP + UTP  (cytosol)
   Genes: ndk

19. ATP:dCMP phosphotransferase, EC 2.7.4.14, 2.7.4.25
   ATP + H+ + dCMP ⇌ ADP + dCDP  (cytosol)
   Genes: cmk

20. 2'-Deoxycytidine 5'-monophosphate phosphohydrolase, EC 3.1.3.-, 3.1.3.5
   H2O + dCMP → Phosphate + Deoxycytidine  (cytosol)
   Genes: MTBMA_RS00375

21. Orotidine-5'-phosphate:diphosphate phospho-alpha-D-ribosyl-transferase, EC 2.4.2.10
   PRPP + Orotate → PPi + H+ + Orotidylic acid  (cytosol)
   Genes: pyrE

22. orotidine-5'-phosphate carboxy-lyase (UMP-forming), EC 4.1.1.23
   H+ + Orotidylic acid → CO2 + UMP  (cytosol)
   Genes: pyrF

23. Uridine 5'-monophosphate phosphohydrolase, EC 3.1.3.5
   H2O + UMP → Phosphate + Uridine  (cytosol)
   Genes: MTBMA_RS00375

24. (S)-Dihydroorotate amidohydrolase, EC 3.5.2.3
   H2O + S-Dihydroorotate ⇌ H+ + N-Carbamoyl-L-aspartate  (cytosol)
   Genes: pyrC

25. Cytidine-5'-monophosphate phosphohydrolase, EC 3.1.3.5, 3.1.3.91
   H2O + CMP → Phosphate + Cytidine  (cytosol)
   Genes: MTBMA_RS00375

26. ITP:cytidine 5'-phosphotransferase, EC 2.7.1.48
   ITP + Cytidine ⇌ CMP + H+ + IDP  (cytosol)
   Genes: cmk

27. uracil hydro-lyase (adding D-ribose 5-phosphate;pseudouridine-5'-phosphate-forming), EC 3.2.-.-, 4.2.1.70
   Uracil + ribose-5-phosphate → H2O + Pseudouridine 5'-phosphate  (cytosol)
   Genes: truA

28. UMP:diphosphate phospho-alpha-D-ribosyltransferase, EC 2.4.2.9
   Uracil + PRPP → PPi + H+ + UMP  (cytosol)
   Genes: upp

29. hydrogen-carbonate:L-glutamine amido-ligase (ADP-forming, carbamate-phosphorylating), EC 6.3.5.5
   H2O + 2 ATP + L-Glutamine + H2CO3 → 2 ADP + Phosphate + L-Glutamate + 2 H+ + Carbamoylphosphate  (cytosol)
   Genes: carB and carA

30. Carbamoyl-phosphate:L-aspartate carbamoyltransferase, EC 2.1.3.2
   L-Aspartate + Carbamoylphosphate → Phosphate + H+ + N-Carbamoyl-L-aspartate  (cytosol)
   Genes: pyrB or pyrI

Subsystem: Pyrimidine metabolism